Organism: Micromonospora pattaloongensis. Proteins placed by automatic annotation (unreviewed entries).

Sub-pathway: protein N(6)-(lipoyl)lysine from octanoyl-[acyl-carrier-protein]
Step 1 of 2: lipoyl(octanoyl) transferase (EC 2.3.1.181). Genes: lipB (SAMN05444365_10565, A0A1H3PWG5)
  octanoyl-[ACP] + L-lysyl-[protein] = N(6)-octanoyl-L-lysyl-[protein] + holo-[ACP] + H(+) [RHEA:17665]
Step 2 of 2: lipoyl synthase (EC 2.8.1.8). Genes: lipA (SAMN05444365_10563, A0A1H3PW90)
  [[Fe-S] cluster scaffold protein carrying a second [4Fe-4S](2+) cluster] + N(6)-octanoyl-L-lysyl-[protein] + 2 oxidized [2Fe-2S]-[ferredoxin] + 2 S-adenosyl-L-methionine + 4 H(+) = [[Fe-S] cluster scaffold protein] + N(6)-[(R)-dihydrolipoyl]-L-lysyl-[protein] + 4 Fe(3+) + 2 hydrogen sulfide + 2 5'-deoxyadenosine + 2 L-methionine + 2 reduced [2Fe-2S]-[ferredoxin] [RHEA:16585]

Pathway: protein lipoylation via endogenous pathway (protein modification) in Micromonospora pattaloongensis.
